Organism: Fusarium pseudoanthophilum. Proteins placed by automatic annotation (unreviewed entries).

Sub-pathway: (S)-3-hydroxy-3-methylglutaryl-CoA from 3-isovaleryl-CoA
Step 2 of 3: methylcrotonoyl-CoA carboxylase (EC 6.4.1.4). Genes: FPANT_8038 (A0A8H5L4F4)
  3-methylbut-2-enoyl-CoA + hydrogencarbonate + ATP = 3-methyl-(2E)-glutaconyl-CoA + ADP + phosphate + H(+) [RHEA:13589]

Pathway: L-leucine degradation (amino-acid degradation) in Fusarium pseudoanthophilum.
